tetrahydromethanopterin biosynthesis in Fragilariopsis cylindrus
Subsystem of 16bestgem Fragilariopsis cylindrus, a genome-scale metabolic model of Fragilariopsis cylindrus. It holds 3 reactions and 2 genes.

reaction | equation | compartment | EC | gene rule | PMID
H2NEOPTERINALDOL-RXN: 2-Amino-4-hydroxy-6-(D-erythro-1,2,3-trihydroxypropyl)-7,8- | D-erythro-7,8-dihydroneopterin -> glycolaldehyde + 6-(hydroxymethyl)-7,8-dihydropterin | cytosol | - | FRACYDRAFT_269865 | -
RXN-15733 | 6-[1-hydroxyethyl]-7-methyl-7,8-dihydropterin + ATP -> AMP + [1-(2-amino-7-methyl-4-oxo-7,8-dihydro-3H-pteridin-6-yl)]ethyl diphosphate + H+ | cytosol | - | FRACYDRAFT_269865 | -
RXN-15734 | 4-(β-D-ribofuranosyl)aminobenzene-5'-phosphate + [1-(2-amino-7-methyl-4-oxo-7,8-dihydro-3H-pteridin-6-yl)]ethyl diphosphate -> [1-(2-amino-7-methyl-4-oxo-7,8-dihydro-3H-pteridin-6-yl)]ethyl-4-(β-D-ribofuranosyl)aminobenzene 5'-phosphate + diphosphate | cytosol | - | FRACYDRAFT_187730 | -

Genes: FRACYDRAFT_269865, FRACYDRAFT_187730